# Benzoate degradation - Gracilinema caldarium
KEGG pathway scd00362
Organism: Gracilinema caldarium (Prokaryotes > Bacteria > Spirochaetota > Gracilinema)
Derived from the reference map by orthology, which does not show that the pathway is active here.
Class: Metabolism > Xenobiotics biodegradation and metabolism

[Reactions]
- Glutaconyl-1-CoA => Crotonoyl-CoA. Glutaconyl-1-CoA <=> Crotonoyl-CoA + CO2 (R03028, EC 1.3.8.6, 7.2.4.5). Catalysed by carboxybiotin decarboxylase: Spica_1032.
